L-valine biosynthesis in Larkinella knui

Class: Amino-acid biosynthesis. Proteins placed by automatic annotation (unreviewed entries).

Sub-pathway: L-valine from pyruvate
Step 1 of 4: acetolactate synthase (EC 2.2.1.6). Genes: ilvN (EHT87_28275, A0A3P1CCH5), ilvB (EHT87_28280, A0A3P1CCU6)
  2 pyruvate + H(+) = (2S)-2-acetolactate + CO2 [RHEA:25249]
Step 3 of 4: dihydroxy-acid dehydratase (EC 4.2.1.9). Genes: ilvD (EHT87_28285, A0A3P1CCJ0)
  (2R,3R)-2,3-dihydroxy-3-methylpentanoate = (S)-3-methyl-2-oxopentanoate + H2O [RHEA:27694]
  (2R)-2,3-dihydroxy-3-methylbutanoate = 3-methyl-2-oxobutanoate + H2O [RHEA:24809]
Step 4 of 4: branched-chain-amino-acid transaminase (EC 2.6.1.42). Genes: EHT87_08955 (A0A3P1CMX9)
  L-leucine + 2-oxoglutarate = 4-methyl-2-oxopentanoate + L-glutamate [RHEA:18321]
  L-valine + 2-oxoglutarate = 3-methyl-2-oxobutanoate + L-glutamate [RHEA:24813]
  L-isoleucine + 2-oxoglutarate = (S)-3-methyl-2-oxopentanoate + L-glutamate [RHEA:24801]

Not placed at a step:
Other members. Genes: ilvC (EHT87_28270, A0A3P1CCS6)
